Protein pupylation in Streptomyces liangshanensis

Class: Protein modification. Proteins placed by automatic annotation (unreviewed entries).

Other members. Genes: pafA (HA039_27955, A0A6G9H562)
